Pyridoxal 5'-phosphate salvage in Notodromas monacha

Class: Cofactor metabolism. Proteins placed by automatic annotation (unreviewed entries).

Other members. Genes: NMOB1V02_LOCUS6907 (A0A7R9BRP6)
